A KEGG organism pathway
Organism: Planococcus liqunii (Prokaryotes > Bacteria > Bacilli > Planococcus)
Projected from a reference pathway through KEGG orthologs, so not all of it need apply to this organism.
Only part of this genome's gene assignments is listed here.

## Genes
* icd (QWY22_07340): (GenBank) NADP-dependent isocitrate dehydrogenase [K00031; EC 1.1.1.42]
* QWY22_12305: hydroxymethylglutaryl-CoA lyase [K01640; EC 4.1.3.4]
* QWY22_16685: hydroxymethylglutaryl-CoA lyase [K01640; EC 4.1.3.4]
* QWY22_02490: CaiB\/BaiF CoA-transferase family protein [K01796; EC 5.1.99.4]
* QWY22_05675: long-chain fatty acid--CoA ligase [K01897; EC 6.2.1.3]
* QWY22_05930: fatty acid--CoA ligase family protein [K01897; EC 6.2.1.3]
* QWY22_07540: AMP-binding protein [K01897; EC 6.2.1.3]
* katA (QWY22_01455): (GenBank) catalase KatA [K03781; EC 1.11.1.6]
* QWY22_01835: catalase family peroxidase [K03781; EC 1.11.1.6]
* QWY22_17290: catalase [K03781; EC 1.11.1.6]
* QWY22_08385: superoxide dismutase [K04564; EC 1.15.1.1]
* QWY22_16785: superoxide dismutase family protein [K04565; EC 1.15.1.1]

This pathway is Peroxisome - Planococcus liqunii.
KEGG pathway pliq04146
Class: Cellular Processes > Transport and catabolism
